Upstream protein: Akt3
Organism: Rattus norvegicus (translated from human by orthology)
Modification: phosphorylation
Evidence: text mining, prediction, high-throughput screens or automatic expansion of pathway diagrams; not curated as such by hand; the effect may be indirect

Proteins and sites reported downstream:
- Akt1s1: Ser184 [Reactome]; Thr247 [Reactome]
- Cdkn1a: Thr145 [Reactome]
- Foxo1: Thr24 [Reactome]; Ser250 [Reactome]; Ser313 [Reactome]
- Gsk3a: Ser21 [Reactome]
- Map3k8: Ser400 [Reactome]
- Nr4a1: Ser350 [Reactome]
- Tsc2: Ser939 [Reactome]; Thr1423 [Reactome]; Thr1466 [Reactome]